Organism: Spirosoma foliorum. Proteins placed by automatic annotation (unreviewed entries).

Sub-pathway: CoA from (R)-pantothenate
Step 1 of 5: pantothenate kinase (EC 2.7.1.33). Genes: coaX (H3H32_21930, A0A7G5GP51), coaX (H3H32_17485, A0A7G5H612)
  (R)-pantothenate + ATP = (R)-4'-phosphopantothenate + ADP + H(+) [RHEA:16373]
Step 3 of 5: phosphopantothenoylcysteine decarboxylase (EC 4.1.1.36); phosphopantothenate--cysteine ligase (CTP) (EC 6.3.2.5). Genes: coaBC (H3H32_17445, A0A7G5H606)
  N-[(R)-4-phosphopantothenoyl]-L-cysteine + H(+) = (R)-4'-phosphopantetheine + CO2 [RHEA:16793]
  (R)-4'-phosphopantothenate + L-cysteine + CTP = N-[(R)-4-phosphopantothenoyl]-L-cysteine + CMP + diphosphate + H(+) [RHEA:19397]
Step 4 of 5: pantetheine-phosphate adenylyltransferase (EC 2.7.7.3). Genes: coaD (H3H32_15040, A0A7G5H4R6)
  (R)-4'-phosphopantetheine + ATP + H(+) = 3'-dephospho-CoA + diphosphate [RHEA:19801]
Step 5 of 5: dephospho-CoA kinase (EC 2.7.1.24). Genes: coaE (H3H32_00905, A0A7G5GXG9)
  3'-dephospho-CoA + ATP = ADP + CoA + H(+) [RHEA:18245]

Pathway: coenzyme A biosynthesis (cofactor biosynthesis) in Spirosoma foliorum.
